Ribosome 50S subunit in Glutamicibacter arilaitensis Re117

Genome GCF_000197735.1 (Actinomycetota); 33 of 33 orthologous groups present.

- RplA, Ribosomal protein L1 (COG0081): AARI_RS12795 (WP_013349701.1, 233 aa)
- RplB, Ribosomal protein L2 (COG0090): AARI_RS12715 (WP_013349685.1, 279 aa)
- RplC, Ribosomal protein L3 (COG0087): AARI_RS12730 (WP_013349688.1, 216 aa)
- RplD, Ribosomal protein L4 (COG0088): AARI_RS12725 (WP_013349687.1, 200 aa)
- RplE, Ribosomal protein L5 (COG0094): AARI_RS12650 (WP_013349672.1, 189 aa)
- RplF, Ribosomal protein L6P/L9E (COG0097): AARI_RS12640 (WP_013349670.1, 178 aa)
- RplI, Ribosomal protein L9 (COG0359): AARI_RS18105 (WP_013350682.1, 152 aa)
- RplJ, Ribosomal protein L10 (COG0244): AARI_RS12790 (WP_013349700.1, 173 aa)
- RplK, Ribosomal protein L11 (COG0080): AARI_RS12800 (WP_013349702.1, 143 aa)
- RplL, Ribosomal protein L7/L12 (COG0222): AARI_RS12785 (WP_013349699.1, 124 aa)
- RplM, Ribosomal protein L13 (COG0102): AARI_RS12555 (WP_013349652.1, 147 aa)
- RplN, Ribosomal protein L14 (COG0093): AARI_RS12660 (WP_013349674.1, 123 aa)
- RplO, Ribosomal protein L15 (COG0200): AARI_RS12620 (WP_013349666.1, 150 aa)
- RplP, Ribosomal protein L16/L10AE (COG0197): AARI_RS12695 (WP_013349681.1, 138 aa)
- RplQ, Ribosomal protein L17 (COG0203): AARI_RS12575 (WP_013349657.1, 148 aa)
- RplR, Ribosomal protein L18 (COG0256): AARI_RS12635 (WP_013349669.1, 123 aa)
- RplS, Ribosomal protein L19 (COG0335): AARI_RS08330 (WP_013348865.1, 119 aa)
- RplT, Ribosomal protein L20 (COG0292): AARI_RS06215 (WP_013348481.1, 215 aa)
- RplU, Ribosomal protein L21 (COG0261): AARI_RS09910 (WP_013349163.1, 102 aa)
- RplV, Ribosomal protein L22 (COG0091): AARI_RS12705 (WP_013349683.1, 121 aa)
- RplW, Ribosomal protein L23 (COG0089): AARI_RS12720 (WP_013349686.1, 100 aa)
- RplX, Ribosomal protein L24 (COG0198): AARI_RS12655 (WP_013349673.1, 114 aa)
- RplY, Ribosomal protein L25 (general stress protein Ctc) (COG1825): AARI_RS04640 (WP_013348183.1, 94 aa)
- RpmA, Ribosomal protein L27 (COG0211): AARI_RS09905 (WP_013349162.1, 84 aa)
- RpmB, Ribosomal protein L28 (COG0227): AARI_RS13890 (WP_013349911.1, 78 aa)
- RpmC, Ribosomal protein L29 (COG0255): AARI_RS12690 (WP_013349680.1, 87 aa)
- RpmD, Ribosomal protein L30/L7E (COG1841): AARI_RS12625 (WP_013349667.1, 68 aa)
- RpmE, Ribosomal protein L31 (COG0254): AARI_RS08800 (WP_013348950.1, 85 aa)
- RpmF, Ribosomal protein L32 (COG0333): AARI_RS08060 (WP_013348816.1, 67 aa)
- RpmG, Ribosomal protein L33 (COG0267): AARI_RS13885 (WP_013349910.1, 56 aa)
- RpmH, Ribosomal protein L34 (COG0230): AARI_RS18295 (WP_013350721.1, 45 aa)
- RpmI, Ribosomal protein L35 (COG0291): AARI_RS06210 (WP_013348480.1, 64 aa)
- RpmJ, Ribosomal protein L36 (COG0257): AARI_RS12595 (WP_013349661.1, 37 aa)
